A KEGG organism pathway
Organism: Corynebacterium auriscanis (Prokaryotes > Bacteria > Actinomycetota > Corynebacterium)
The steps and any description are KEGG's general ones. This genome's genes are matched to them by orthology.
Only part of this genome's gene assignments is listed here.

Reaction sequence 1 (genes listed for only part of it):
(1) L-Glutamate => L-Glutamyl-tRNA(Glu). tRNA(Glu) + L-Glutamate + ATP <=> L-Glutamyl-tRNA(Glu) + Diphosphate + AMP (R05578, EC 6.1.1.17). Catalysed by glutamyl-tRNA synthetase: gltX1 (CAURIC_06840), gltX2 (CAURIC_10925).
(2) L-Glutamyl-tRNA(Glu) => (S)-4-Amino-5-oxopentanoate. L-Glutamyl-tRNA(Glu) + NADPH + H+ <=> (S)-4-Amino-5-oxopentanoate + tRNA(Glu) + NADP+ (R04109, EC 1.2.1.70). Catalysed by glutamyl-tRNA reductase: hemA (CAURIC_10200).
(3) (S)-4-Amino-5-oxopentanoate => 5-Aminolevulinate. 5-Aminolevulinate <=> (S)-4-Amino-5-oxopentanoate (R02272, EC 5.4.3.8). Catalysed by glutamate-1-semialdehyde 2,1-aminomutase: hemL (CAURIC_10165).
(4) 5-Aminolevulinate => Porphobilinogen. 2 5-Aminolevulinate <=> Porphobilinogen + 2 H2O (R00036, EC 4.2.1.24). Catalysed by porphobilinogen synthase: hemB (CAURIC_10185).
(5) Porphobilinogen => Hydroxymethylbilane. 4 Porphobilinogen + H2O <=> Hydroxymethylbilane + 4 Ammonia (R00084, EC 2.5.1.61). Catalysed by hydroxymethylbilane synthase: hemC (CAURIC_10195).
(6) Hydroxymethylbilane => Uroporphyrinogen III. Hydroxymethylbilane <=> Uroporphyrinogen III + H2O (R03165, EC 4.2.1.75). Catalysed by uroporphyrinogen III methyltransferase / synthase: nasF (CAURIC_10190).
(7) Uroporphyrinogen III => Coproporphyrinogen III. Uroporphyrinogen III <=> Coproporphyrinogen III + 4 CO2 (R03197, EC 4.1.1.37). Catalysed by uroporphyrinogen decarboxylase: hemE (CAURIC_05915).
(8) Coproporphyrinogen III => Protoporphyrinogen IX. Reaction R03220 or R06895.
(9) Protoporphyrinogen IX => Protoporphyrin. Protoporphyrinogen IX + 3 Oxygen <=> Protoporphyrin + 3 Hydrogen peroxide (R03222, EC 1.3.3.4). Catalysed by protoporphyrinogen/coproporphyrinogen III oxidase: hemY (CAURIC_05910).
(10) Protoporphyrin => Heme. Protoporphyrin + Fe2+ <=> Heme + 2 H+ (R00310, EC 4.98.1.1). Catalysed by protoporphyrin/coproporphyrin ferrochelatase: hemH (CAURIC_10700).

Reaction sequence 2 (genes listed for only part of it):
(1) L-Glutamyl-tRNA(Glu) => (S)-4-Amino-5-oxopentanoate. Reaction R04109 (hemA), as in step 2 of reaction sequence 1.
(2) (S)-4-Amino-5-oxopentanoate => 5-Aminolevulinate. Reaction R02272 (hemL), as in step 3 of reaction sequence 1.
(3) 5-Aminolevulinate => Porphobilinogen. Reaction R00036 (hemB), as in step 4 of reaction sequence 1.
(4) Porphobilinogen => Hydroxymethylbilane. Reaction R00084 (hemC), as in step 5 of reaction sequence 1.
(5) Hydroxymethylbilane => Uroporphyrinogen III. Reaction R03165 (nasF), as in step 6 of reaction sequence 1.
(6) Uroporphyrinogen III => Coproporphyrinogen III. Reaction R03197 (hemE), as in step 7 of reaction sequence 1.
(7) Coproporphyrinogen III => Coproporphyrin III. Coproporphyrinogen III + 3 Oxygen <=> Coproporphyrin III + 3 Hydrogen peroxide (R04178, EC 1.3.3.15). Catalysed by protoporphyrinogen/coproporphyrinogen III oxidase: hemY.
(8) Coproporphyrin III => Fe-coproporphyrin III. Fe-coproporphyrin III + 2 H+ <=> Coproporphyrin III + Fe2+ (R11329, EC 4.99.1.9). Catalysed by protoporphyrin/coproporphyrin ferrochelatase: hemH.
(9) Fe-coproporphyrin III => Heme. Reaction R11522.

Further reactions:
* Uroporphyrinogen III => Precorrin 2. 2 S-Adenosyl-L-methionine + Uroporphyrinogen III <=> 2 S-Adenosyl-L-homocysteine + Precorrin 2 (R03194, EC 2.1.1.107). Catalysed by uroporphyrin-III C-methyltransferase: sumT (CAURIC_06305); uroporphyrinogen III methyltransferase / synthase: nasF.
* Dimethylbenzimidazole => N1-(5-Phospho-alpha-D-ribosyl)-5,6-dimethylbenzimidazole. Nicotinate D-ribonucleotide + Dimethylbenzimidazole <=> Nicotinate + N1-(5-Phospho-alpha-D-ribosyl)-5,6-dimethylbenzimidazole + H+ (R04148, EC 2.4.2.21). Catalysed by nicotinate-nucleotide--dimethylbenzimidazole phosphoribosyltransferase: cobU (CAURIC_03935).
* N1-(5-Phospho-alpha-D-ribosyl)-5,6-dimethylbenzimidazole => alpha-Ribazole. N1-(5-Phospho-alpha-D-ribosyl)-5,6-dimethylbenzimidazole + H2O <=> alpha-Ribazole + Orthophosphate (R04594, EC 3.1.3.73). Catalysed by ribonuclease H / adenosylcobalamin/alpha-ribazole phosphatase: pspA1 (CAURIC_03755).
* Uroporphyrinogen I => Coproporphyrinogen I. Uroporphyrinogen I <=> Coproporphyrinogen I + 4 CO2 (R04972, EC 4.1.1.37). Catalysed by uroporphyrinogen decarboxylase: hemE.
* Fe2+ => Fe3+. Oxygen + 4 Fe2+ + 4 H+ <=> 4 Fe3+ + 2 H2O (R00078, EC 1.16.3.1). Catalysed by multicopper oxidase: copA1 (CAURIC_00450).
* Heme => Heme O. Heme + H2O + trans,trans-Farnesyl diphosphate <=> Heme O + Diphosphate (R07411, EC 2.5.1.141). Catalysed by heme o synthase: ctaB (CAURIC_05430).
* Heme O => Heme A. Heme O + H2O + 2 Acceptor <=> Heme A + 2 Reduced acceptor (R07412, EC 1.17.99.9). Catalysed by heme a synthase: ctaA (CAURIC_05425).
* Heme => Biliverdin + Fe2+. Heme + 6 Reduced ferredoxin + 3 Oxygen + 6 H+ <=> Biliverdin + Fe2+ + CO + 6 Oxidized ferredoxin + 3 H2O (R11579, EC 1.14.15.20). Catalysed by heme oxygenase (biliverdin-producing, ferredoxin): hmuO (CAURIC_02155).

This pathway is Porphyrin metabolism - Corynebacterium auriscanis.
KEGG pathway caus00860
Class: Metabolism > Metabolism of cofactors and vitamins
